# Amino acid metabolism > degradation > branched-chain amino acid > branched-chain alpha-keto acid dehydrogenase complex > E1 2-oxoisovalerate dehydrogenase subcomplex > subunit beta

Organism: Selaginella moellendorffii
Source: MapMan bin assignment (PLAZA 5.0)

Genes assigned to this bin (1):
- SMO144G0156

Identifier: 4.2.7.2.1.2
Parent bin: Amino acid metabolism > degradation > branched-chain amino acid > branched-chain alpha-keto acid dehydrogenase complex > E1 2-oxoisovalerate dehydrogenase subcomplex
